Pathway: Alanine, aspartate and glutamate metabolism - Mycobacterium branderi
KEGG pathway mbrd00250
Organism: Mycobacterium branderi (Prokaryotes > Bacteria > Actinomycetota > Mycobacterium)
Derived from the reference map by orthology, which does not show that the pathway is active here.
Class: Metabolism > Amino acid metabolism

[GABA (gamma-Aminobutyrate) shunt (module M00027, complete in this genome)]
1) L-Glutamate => 4-Aminobutanoate. L-Glutamate <=> 4-Aminobutanoate + CO2 (R00261, EC 4.1.1.15). Catalysed by glutamate decarboxylase: gadB (MBRA_05260).
2) 4-Aminobutanoate <=> Succinate semialdehyde. 4-Aminobutanoate + 2-Oxoglutarate <=> Succinate semialdehyde + L-Glutamate (R01648, EC 2.6.1.19). Catalysed by 4-aminobutyrate aminotransferase / (S)-3-amino-2-methylpropionate transaminase / 5-aminovalerate transaminase: gabT (MBRA_44050).
3) Succinate semialdehyde => Succinate. Succinate semialdehyde + NAD+ + H2O <=> Succinate + NADH + H+ (R00713, EC 1.2.1.16). Catalysed by succinate-semialdehyde dehydrogenase / glutarate-semialdehyde dehydrogenase: gabD2_2 (MBRA_12620), gabD1 (MBRA_12750). Alternatively: Succinate semialdehyde + NADP+ + H2O <=> Succinate + NADPH + H+ (R00714, EC 1.2.1.16, 1.2.1.79). Catalysed by succinate-semialdehyde dehydrogenase / glutarate-semialdehyde dehydrogenase: gabD2_2, gabD1.

[Further reactions]
L-Glutamate <=> Ammonia + 2-Oxoglutarate. L-Glutamate + NAD+ + H2O <=> 2-Oxoglutarate + Ammonia + NADH + H+ (R00243, EC 1.4.1.2). Catalysed by glutamate dehydrogenase: gdh (MBRA_33300).
L-Glutamate <=> Ammonia + 2-Oxoglutarate. L-Glutamate + NADP+ + H2O <=> 2-Oxoglutarate + Ammonia + NADPH + H+ (R00248, EC 1.4.1.13). Catalysed by glutamate synthase (NADPH) large chain: gltB (MBRA_16470); glutamate synthase (NADPH) small chain: gltD (MBRA_16480).
L-Glutamine + 2-Oxoglutarate => L-Glutamate. 2 L-Glutamate + NADP+ <=> L-Glutamine + 2-Oxoglutarate + NADPH + H+ (R00114, EC 1.4.1.13). Catalysed by glutamate synthase (NADPH) large chain: gltB; glutamate synthase (NADPH) small chain: gltD.
L-Glutamate => L-Glutamine. ATP + L-Glutamate + Ammonia <=> ADP + Orthophosphate + L-Glutamine (R00253, EC 6.3.1.2). Catalysed by glutamine synthetase: glnA2 (MBRA_35880), glnA1 (MBRA_36000), glnA3 (MBRA_38960).
L-Glutamine => Ammonia + L-Glutamate. L-Glutamine + H2O <=> L-Glutamate + Ammonia (R00256, EC 3.5.1.2, 6.3.5.5). Catalysed by carbamoyl-phosphate synthase large subunit: carB (MBRA_43260); carbamoyl-phosphate synthase small subunit: carA (MBRA_43270); phosphoribosylformylglycinamidine synthase subunit PurQ / glutaminase: purQ (MBRA_21940).
L-Glutamine => Carbamoyl phosphate. 2 ATP + L-Glutamine + HCO3- + H2O <=> 2 ADP + Orthophosphate + L-Glutamate + Carbamoyl phosphate (R00575, EC 6.3.5.5). Catalysed by carbamoyl-phosphate synthase large subunit: carB; carbamoyl-phosphate synthase small subunit: carA.
L-Glutamine => D-Glucosamine 6-phosphate. L-Glutamine + D-Fructose 6-phosphate <=> L-Glutamate + D-Glucosamine 6-phosphate (R00768, EC 2.6.1.16). Catalysed by glutamine---fructose-6-phosphate transaminase (isomerizing): glmS (MBRA_05350).
L-Glutamine => 5-Phosphoribosylamine. 5-Phosphoribosylamine + Diphosphate + L-Glutamate <=> L-Glutamine + 5-Phospho-alpha-D-ribose 1-diphosphate + H2O (R01072, EC 2.4.2.14). Catalysed by amidophosphoribosyltransferase: purF (MBRA_22080).
(S)-1-Pyrroline-5-carboxylate <=> L-Glutamate. (S)-1-Pyrroline-5-carboxylate + NAD+ + 2 H2O <=> L-Glutamate + NADH + H+ (R00707, EC 1.2.1.88). Catalysed by 1-pyrroline-5-carboxylate dehydrogenase: rocA (MBRA_28900).
(S)-1-Pyrroline-5-carboxylate <=> L-Glutamate. (S)-1-Pyrroline-5-carboxylate + NADP+ + 2 H2O <=> L-Glutamate + NADPH + H+ (R00708, EC 1.2.1.88). Catalysed by 1-pyrroline-5-carboxylate dehydrogenase: rocA.
L-Alanine <=> Pyruvate. L-Alanine + 2-Oxoglutarate <=> Pyruvate + L-Glutamate (R00258, EC 2.6.1.2). Catalysed by alanine-synthesizing transaminase: aspC (MBRA_11440).
Pyruvate => L-Alanine. L-Alanine + NAD+ + H2O <=> Pyruvate + Ammonia + NADH + H+ (R00396, EC 1.4.1.1). Catalysed by alanine dehydrogenase: ald (MBRA_46030), MBRA_54330.
L-Aspartate => Oxaloacetate. L-Aspartate + H2O + Oxygen <=> Oxaloacetate + Ammonia + Hydrogen peroxide (R00357, EC 1.4.3.16). Catalysed by L-aspartate oxidase: nadB (MBRA_41510).
L-Asparagine => L-Aspartate. L-Asparagine + H2O <=> L-Aspartate + Ammonia (R00485, EC 3.5.1.1). Catalysed by L-asparaginase: ansA (MBRA_41880).
L-Aspartate <=> L-Asparagine. ATP + L-Aspartate + L-Glutamine + H2O <=> AMP + Diphosphate + L-Asparagine + L-Glutamate (R00578, EC 6.3.5.4). Catalysed by asparagine synthase (glutamine-hydrolysing): asnB (MBRA_36200).
L-Aspartate => N6-(1,2-Dicarboxyethyl)-AMP. GTP + IMP + L-Aspartate <=> GDP + Orthophosphate + N6-(1,2-Dicarboxyethyl)-AMP (R01135, EC 6.3.4.4). Catalysed by adenylosuccinate synthase: purA (MBRA_11030).
N6-(1,2-Dicarboxyethyl)-AMP => Fumarate. N6-(1,2-Dicarboxyethyl)-AMP <=> Fumarate + AMP (R01083, EC 4.3.2.2). Catalysed by adenylosuccinate lyase: purB (MBRA_21790).
L-Aspartate => N-Carbamoyl-L-aspartate. Carbamoyl phosphate + L-Aspartate <=> Orthophosphate + N-Carbamoyl-L-aspartate (R01397, EC 2.1.3.2). Catalysed by aspartate carbamoyltransferase catalytic subunit: pyrB (MBRA_43300).
L-Aspartate => N-(L-Arginino)succinate. ATP + L-Citrulline + L-Aspartate <=> AMP + Diphosphate + N-(L-Arginino)succinate (R01954, EC 6.3.4.5). Catalysed by argininosuccinate synthase: argG (MBRA_40730).
N-(L-Arginino)succinate => Fumarate. N-(L-Arginino)succinate <=> Fumarate + L-Arginine (R01086, EC 4.3.2.1). Catalysed by argininosuccinate lyase: argH (MBRA_40720).

[Modules complete in this genome]
GABA (gamma-Aminobutyrate) shunt (M00027)
